Organism: Candidatus Pantoea varia. Proteins placed by automatic annotation (unreviewed entries).

Member: cellulose synthase (UDP-forming) (EC 2.4.1.12). Genes: SAMN05428971_3835 (A0A1I5GUM4), SAMN05428971_3845 (A0A1I5GV26)
  [(1->4)-beta-D-glucosyl](n) + UDP-alpha-D-glucose = [(1->4)-beta-D-glucosyl](n+1) + UDP + H(+) [RHEA:19929]
Other members. Genes: SAMN05428971_3833 (A0A1I5GUU8), SAMN05428971_3843 (A0A1I5GUY1), SAMN05428971_3834 (A0A1I5GUY5), SAMN05428971_3844 (A0A1I5GV14)

Pathway: bacterial cellulose biosynthesis (glycan metabolism) in Candidatus Pantoea varia.
